Organism: Massilia arenae. Proteins placed by automatic annotation (unreviewed entries).

Member: aldose 1-epimerase (EC 5.1.3.3). Genes: FVD38_06240 (A0A5C7G6A2)
  alpha-D-glucose = beta-D-glucose [RHEA:10264]

Pathway: hexose metabolism (carbohydrate metabolism) in Massilia arenae.
